2697503.3 (emmamglass/ProbioticsAndWomensHealth): Valine, leucine and isoleucine biosynthesis
Organism: Virgibacillus doumboii
17 reactions and 12 genes.
The model file names no subsystems; reactions are grouped by the subsystem or pathway that their identifiers have in BiGG, VMH, KEGG or MetaCyc, so a group may be only a fragment of its pathway.
Gene identifiers with a prefix, such as vne:CFK40_13885, appear to be sequence matches in KEGG and can belong to other species.

1. (S)-2-acetolactate pyruvate-lyase (carboxylating), EC 2.2.1.6, 4.1.3.18
   2 Pyruvate + H+ → CO2 + (2S)-2-hydroxy-2-methyl-3-oxobutanoate  (cytosol)
   Genes: vne:CFK40_13885 or vim:GWK91_01645 or vne:CFK40_18815 or pof:GS400_03545 or pof:GS400_17535

2. (R)-2,3-Dihydroxy-3-methylbutanoate:NADP+ oxidoreductase (isomerizing), EC 1.1.1.86
   NADPH + H+ + (2S)-2-hydroxy-2-methyl-3-oxobutanoate ⇌ NADP + (2R)-2,3-dihydroxy-3-methylbutanoate  (cytosol)
   Genes: vhl:BME96_14045

3. (R)-2,3-Dihydroxy-3-methylbutanoate hydro-lyase, EC 4.2.1.9
   (2R)-2,3-dihydroxy-3-methylbutanoate → H2O + 3-Methyl-2-oxobutanoate  (cytosol)
   Genes: vir:X953_14720

4. 2-Isopropylmalate Synthase, EC 2.3.3.13, 4.1.3.12
   H2O + Acetyl-CoA + 3-Methyl-2-oxobutanoate → CoA + H+ + 2-Isopropylmalate  (cytosol)
   Genes: vne:CFK40_13870

5. Isopropylmalate Isomerase, EC 4.2.1.33
   2-Isopropylmalate ⇌ 2-Isopropylmaleate + H2O  (cytosol)
   Genes: vhl:BME96_14030 or vne:CFK40_13855

6. Isopropylmalate Isomerase, EC 4.2.1.33
   3-Isopropylmalate ⇌ H2O + 2-Isopropylmaleate  (cytosol)
   Genes: vhl:BME96_14030 or vne:CFK40_13855

7. (S)-2-Acetolactate methylmutase, EC 1.1.1.86, 5.4.99.3
   (2S)-2-hydroxy-2-methyl-3-oxobutanoate ⇌ 2-Oxo-3-hydroxyisovalerate  (cytosol)
   Genes: vhl:BME96_14045

8. (R)-2,3-Dihydroxy-3-methylbutanoate:NADP+ oxidoreductase, EC 1.1.1.86
   NADP + 2,3-Dihydroxy-isovalerate ⇌ NADPH + H+ + 2-Oxo-3-hydroxyisovalerate  (cytosol)
   Genes: vhl:BME96_14045

9. (2R,3S)-3-isopropylmalate:NAD+ oxidoreductase, EC 1.1.1.85
   3-Isopropylmalate + NAD ⇌ 2-isopropyl-3-oxosuccinate + NADH + H+  (cytosol)
   Genes: vir:X953_14695

10. (R)-2-Methylmalate Hydro-Lyase, EC 4.2.1.35
   D-Citramalate ⇌ H2O + Citraconate  (cytosol)
   Genes: vhl:BME96_14030 or vne:CFK40_13855

11. 2-methylmaleate hydratase
   Citraconate + H2O ⇌ D-erythro-3-Methylmalate  (cytosol)
   Genes: vhl:BME96_14030 or vne:CFK40_13855

12. (2R,3S)-3-methylmalate:NAD+ oxidoreductase, EC 1.1.1.85
   D-erythro-3-Methylmalate + NAD → NADH + CO2 + 2-Oxobutyrate  (cytosol)
   Genes: vir:X953_14695

13. Acetolactate Synthase, EC 2.2.1.6
   Pyruvate + H+ + 2-Oxobutyrate ⇌ CO2 + 2-Aceto-2-hydroxybutanoate  (cytosol)
   Genes: vne:CFK40_13885 or vim:GWK91_01645 or vne:CFK40_18815 or pof:GS400_03545 or pof:GS400_17535

14. (S)-2-Aceto-2-hydroxybutanoate:NADP+ oxidoreductase (isomerizing), EC 1.1.1.86, 5.4.99.3
   2-Aceto-2-hydroxybutanoate ⇌ (R)-3-Hydroxy-3-methyl-2-oxopentanoate  (cytosol)
   Genes: vhl:BME96_14045

15. (R)-2,3-Dihydroxy-3-methylpentanoate:NADP+ oxidoreductase, EC 1.1.1.86
   NADP + 2,3-Dihydroxy-3-methylvalerate ⇌ NADPH + H+ + (R)-3-Hydroxy-3-methyl-2-oxopentanoate  (cytosol)
   Genes: vhl:BME96_14045

16. L-Isoleucine:NAD+ oxidoreductase(deaminating), EC 1.4.1.9
   L-Isoleucine + H2O + NAD ⇌ 3MOP + NADH + NH3 + H+  (cytosol)
   Genes: vil:CFK37_14385

17. Dihydroxy-Acid Dehydratase, EC 4.2.1.9
   2,3-Dihydroxy-3-methylvalerate → H2O + 3MOP  (cytosol)
   Genes: vir:X953_14720

Genes: vne:CFK40_13885, vim:GWK91_01645, vne:CFK40_18815, pof:GS400_03545, pof:GS400_17535, vir:X953_14695, vhl:BME96_14030, vne:CFK40_13855, vil:CFK37_14385, vir:X953_14720, vne:CFK40_13870, vhl:BME96_14045